A KEGG organism pathway
Organism: Mogibacterium diversum (Prokaryotes > Bacteria > Clostridia > Mogibacterium)
Projected from a reference pathway through KEGG orthologs, so not all of it need apply to this organism.

## Reactions
- Enzyme N6-(dihydrolipoyl)lysine => Enzyme N6-(lipoyl)lysine. Enzyme N6-(dihydrolipoyl)lysine + NAD+ <=> Enzyme N6-(lipoyl)lysine + NADH + H+ (R07618, EC 1.8.1.4). Catalysed by dihydrolipoyl dehydrogenase: lpdA (C5Q96_07255).
- (2S,3S)-3-Hydroxy-2-methylbutanoyl-CoA <=> 2-Methylacetoacetyl-CoA. (2S,3S)-3-Hydroxy-2-methylbutanoyl-CoA + NAD+ <=> 2-Methylacetoacetyl-CoA + NADH + H+ (R04203, EC 1.1.1.35). Catalysed by 3-hydroxyacyl-CoA dehydrogenase: C5Q96_05340.

This pathway is Valine, leucine and isoleucine degradation - Mogibacterium diversum.
KEGG pathway mdv00280
Class: Metabolism > Amino acid metabolism
